AGORA2 Edwardsiella tarda FL95 01: Glycerophospholipid metabolism (part 1 of 2)
Organism: Edwardsiella tarda FL95 01
189 reactions and 24 genes.

1. 14-methyl-hexa-decanoyl-ACP[acyl-carrier-protein] transferase (AIHPDCOATA), EC 2.3.1.180
   14-methyl-hexa-decanoyl-ACP + Coenzyme A ⇌ acyl carrier protein + fa12coa,Anteiso-C17:0 CoA Anteisoheptadecanoyl-CoA  (cytosol)
   Genes: Edwardsiella_tarda_FL95_01__.RAST.CDS.1321

2. 2-methylbutanoyl-CoA[acyl-carrier-protein] transferase (2MBCOATA), EC 2.3.1.180
   2-methylbutanoyl-CoA(4-) + acyl carrier protein ⇌ 2-methylbutanoyl-ACP,2-methylbutyryl-ACP + Coenzyme A  (cytosol)
   Genes: Edwardsiella_tarda_FL95_01__.RAST.CDS.1321

3. 12-methyl-tetra-decanoyl-ACP[acyl-carrier-protein] transferase (AIPDCOATA), EC 2.3.1.180
   12-methyl-tetra-decanoyl-ACP + Coenzyme A ⇌ acyl carrier protein + fa4coa,Anteiso-C15:0 CoA Anteisopentadecanoyl-CoA  (cytosol)
   Genes: Edwardsiella_tarda_FL95_01__.RAST.CDS.1321

4. 2-methylpropionyl-CoA[acyl-carrier-protein] transferase (IBCOATA), EC 2.3.1.180
   acyl carrier protein + isobutyryl-CoA(4-) ⇌ 2-methylpropionyl-ACP,isobutyryl-ACP + Coenzyme A  (cytosol)
   Genes: Edwardsiella_tarda_FL95_01__.RAST.CDS.1321

5. 14-methyl-pentadecanoyl-ACP[acyl-carrier-protein] transferase (IHDCOATA), EC 2.3.1.180
   14-methyl-pentadecanoyl-ACP + Coenzyme A ⇌ acyl carrier protein + fa6coa,Iso-C16:0 CoA Isohexadecanoyl-CoA  (cytosol)
   Genes: Edwardsiella_tarda_FL95_01__.RAST.CDS.1321

6. 15-methyl-hexa-decanoyl-ACP[acyl-carrier-protein] transferase (IHPDCOATA), EC 2.3.1.180
   15-methyl-hexa-decanoyl-ACP + Coenzyme A ⇌ acyl carrier protein + fa11coa, Iso-C17:0 CoA Isoheptadecanoyl-CoA  (cytosol)
   Genes: Edwardsiella_tarda_FL95_01__.RAST.CDS.1321

7. 13-methyl-tetra-decanoyl-ACP[acyl-carrier-protein] transferase (IPDCOATA), EC 2.3.1.180
   13-methyl-tetra-decanoyl-ACP + Coenzyme A ⇌ acyl carrier protein + fa3coa,Iso-C15:0 CoA Isopentadecanoyl-CoA  (cytosol)
   Genes: Edwardsiella_tarda_FL95_01__.RAST.CDS.1321

8. 12-methyl-tridecanoyl-ACP[acyl-carrier-protein] transferase (ITDCOATA), EC 2.3.1.180
   12-methyl-tridecanoyl-ACP + Coenzyme A ⇌ acyl carrier protein + fa1coa,Iso-C14:0 CoA Isotetradecanoyl-CoA  (cytosol)
   Genes: Edwardsiella_tarda_FL95_01__.RAST.CDS.1321

9. 3-methylbutanoyl-CoA[acyl-carrier-protein] transferase (IVCOATA), EC 2.3.1.180
   acyl carrier protein + Isovaleryl-CoA ⇌ 3-methylbutanoyl-ACP,isovaleryl-ACP + Coenzyme A  (cytosol)
   Genes: Edwardsiella_tarda_FL95_01__.RAST.CDS.1321

10. hexadecanoyl-ACP[acyl-carrier-protein] transferase (PMTCOATA), EC 2.3.1.180
   Coenzyme A + Palmitoyl-ACP (n-C16:0ACP) ⇌ acyl carrier protein + Palmitoyl-CoA (n-C16:0CoA)  (cytosol)
   Genes: Edwardsiella_tarda_FL95_01__.RAST.CDS.1321

11. stearyl-ACP[acyl-carrier-protein] transferase (STCOATA), EC 2.3.1.180
   Coenzyme A + Octadecanoyl-ACP (n-C18:0ACP) ⇌ acyl carrier protein + Stearoyl-CoA (n-C18:0CoA)  (cytosol)
   Genes: Edwardsiella_tarda_FL95_01__.RAST.CDS.1321

12. tetradecanoyl-ACP[acyl-carrier-protein] transferase (TDCOATA), EC 2.3.1.180
   Coenzyme A + Myristoyl-ACP (n-C14:0ACP) ⇌ acyl carrier protein + Tetradecanoyl-CoA (n-C14:0CoA)  (cytosol)
   Genes: Edwardsiella_tarda_FL95_01__.RAST.CDS.1321

13. myristoyl-1-acylglycerol-3-phosphate O-acyltransferase (ACOAAGPAT140), EC 2.3.1.51
   1-tetradecanoyl-sn-glycerol 3-phosphate + Tetradecanoyl-CoA (n-C14:0CoA) → Coenzyme A + 1,2-ditetradecanoyl-sn-glycerol 3-phosphate  (cytosol)
   Genes: Edwardsiella_tarda_FL95_01__.RAST.CDS.3089

14. CDP-diacylglycerol synthetase (n-C14:0) (DASYN140), EC 2.7.7.41
   CTP + proton + 1,2-ditetradecanoyl-sn-glycerol 3-phosphate → CDP-1,2-ditetradecanoylglycerol + Diphosphate  (cytosol)
   Genes: Edwardsiella_tarda_FL95_01__.RAST.CDS.2574

15. CDP-Diacylglycerol pyrophostatase (n-C14:0) (CDAPPA140), EC 3.6.1.26
   CDP-1,2-ditetradecanoylglycerol + Water → CMP + 2 proton + 1,2-ditetradecanoyl-sn-glycerol 3-phosphate  (cytosol)
   Genes: Edwardsiella_tarda_FL95_01__.RAST.CDS.108

16. Phosphatidylglycerol synthase (n-C14:0) (PGSA140), EC 2.7.8.5
   CDP-1,2-ditetradecanoylglycerol + Glycerol 3-phosphate → CMP + proton + Phosphatidylglycerophosphate (ditetradecanoyl, n-C14:0)  (cytosol)
   Genes: Edwardsiella_tarda_FL95_01__.RAST.CDS.1372

17. phosphatidylglycerol phosphate phosphatase (n-C14:0) (PGPP140), EC 3.1.3.27
   Water + Phosphatidylglycerophosphate (ditetradecanoyl, n-C14:0) → Phosphatidylglycerol (ditetradecanoyl, n-C14:0) + hydrogenphosphate  (cytosol)
   Genes: Edwardsiella_tarda_FL95_01__.RAST.CDS.2428

18. myristoyl-cardiolipin synthase (CLPNS140), EC 2.7.8.-
   2 Phosphatidylglycerol (ditetradecanoyl, n-C14:0) ⇌ cardiolipin (tetratetradecanoyl, n-C14:0) + Glycerol  (cytosol)
   Genes: Edwardsiella_tarda_FL95_01__.RAST.CDS.965 or Edwardsiella_tarda_FL95_01__.RAST.CDS.1938

19. palmitoyl-cardiolipin synthase (CLPNS160), EC 2.7.8.-
   2 Phosphatidylglycerol (dihexadecanoyl, n-C16:0) ⇌ cardiolipin (tetrahexadecanoyl, n-C16:0) + Glycerol  (cytosol)
   Genes: Edwardsiella_tarda_FL95_01__.RAST.CDS.1938 or Edwardsiella_tarda_FL95_01__.RAST.CDS.965

20. stearoyl-cardiolipin synthase (CLPNS180), EC 2.7.8.-
   2 Phosphatidylglycerol (dioctadecanoyl, n-C18:0) ⇌ cardiolipin (tetraoctadecanoyl, n-C18:0) + Glycerol  (cytosol)
   Genes: Edwardsiella_tarda_FL95_01__.RAST.CDS.1938 or Edwardsiella_tarda_FL95_01__.RAST.CDS.965

21. anteisopentadecanoyl-cardiolipin synthase (CLPNSAI15), EC 2.7.8.-
   2 Phosphatidylglycerol (12-methyl-tetradecanoyl, anteiso-C15) ⇌ cardiolipin (12-methyl-tetradecanoyl, anteiso-C15) + Glycerol  (cytosol)
   Genes: Edwardsiella_tarda_FL95_01__.RAST.CDS.965 or Edwardsiella_tarda_FL95_01__.RAST.CDS.1938

22. anteisoheptadecanoyl-cardiolipin synthase (CLPNSAI17), EC 2.7.8.-
   2 Phosphatidylglycerol (14-methyl-hexadecanoyl, anteiso-C17) ⇌ cardiolipin (14-methyl-hexadecanoyl, anteiso-C17) + Glycerol  (cytosol)
   Genes: Edwardsiella_tarda_FL95_01__.RAST.CDS.965 or Edwardsiella_tarda_FL95_01__.RAST.CDS.1938

23. isotetradecanoyl-cardiolipin synthase (CLPNSI14), EC 2.7.8.-
   2 Phosphatidylglycerol (12-methyltridecanoyl, iso-C14) ⇌ cardiolipin (12-methyl-tridecanoyl, iso-C14) + Glycerol  (cytosol)
   Genes: Edwardsiella_tarda_FL95_01__.RAST.CDS.965 or Edwardsiella_tarda_FL95_01__.RAST.CDS.1938

24. isopentadecanoyl-cardiolipin synthase (CLPNSI15), EC 2.7.8.-
   2 Phosphatidylglycerol (13-methyltetradecanoyl, iso-C15) ⇌ cardiolipin (13-methyl-tetradecanoyl, iso-C15) + Glycerol  (cytosol)
   Genes: Edwardsiella_tarda_FL95_01__.RAST.CDS.965 or Edwardsiella_tarda_FL95_01__.RAST.CDS.1938

25. isohexadecanoyl-cardiolipin synthase (CLPNSI16), EC 2.7.8.-
   2 Phosphatidylglycerol (14-methylpentadecanoyl, iso-C16) ⇌ cardiolipin (14-methyl-pentadecanoyl, iso-C16) + Glycerol  (cytosol)
   Genes: Edwardsiella_tarda_FL95_01__.RAST.CDS.1938 or Edwardsiella_tarda_FL95_01__.RAST.CDS.965

26. isoheptadecanoyl-cardiolipin synthase (CLPNSI17), EC 2.7.8.-
   2 Phosphatidylglycerol (15-methyl-hexadecanoyl, iso-C17) ⇌ cardiolipin (15-methyl-hexadecanoyl, iso-C17) + Glycerol  (cytosol)
   Genes: Edwardsiella_tarda_FL95_01__.RAST.CDS.1938 or Edwardsiella_tarda_FL95_01__.RAST.CDS.965

27. Glycerol dehydrogenase (GLYCDx), EC 1.1.1.6
   Glycerol + Nicotinamide adenine dinucleotide → glycerone + proton + Nicotinamide adenine dinucleotide - reduced  (cytosol)
   Genes: Edwardsiella_tarda_FL95_01__.RAST.CDS.2487

28. Glycerol Kinase (GLYK), EC 2.7.1.30
   ATP + Glycerol → ADP + Glycerol 3-phosphate + proton  (cytosol)
   Genes: Edwardsiella_tarda_FL95_01__.RAST.CDS.54

29. glycerol-3-phosphate acyltransferase (C12:0) (G3PAT120), EC 2.3.1.15
   Dodecanoyl-ACP (n-C12:0ACP) + Glycerol 3-phosphate → 1-acyl-sn-glycerol 3-phosphate(2-) + acyl carrier protein  (cytosol)
   Genes: Edwardsiella_tarda_FL95_01__.RAST.CDS.3070 or (Edwardsiella_tarda_FL95_01__.RAST.CDS.1319 and Edwardsiella_tarda_FL95_01__.RAST.CDS.2844)

30. 1-tetradecanoyl-sn-glycerol 3-phosphate O-acyltransferase (n-C12:0) (AGPAT120), EC 2.3.1.51
   1-acyl-sn-glycerol 3-phosphate(2-) + Dodecanoyl-ACP (n-C12:0ACP) → acyl carrier protein + 1,2-didodecanoyl-sn-glycerol 3-phosphate  (cytosol)
   Genes: Edwardsiella_tarda_FL95_01__.RAST.CDS.3089

31. CDP-diacylglycerol synthetase (n-C12:0) (DASYN120), EC 2.7.7.41
   CTP + proton + 1,2-didodecanoyl-sn-glycerol 3-phosphate → CDP-1,2-didodecanoylglycerol + Diphosphate  (cytosol)
   Genes: Edwardsiella_tarda_FL95_01__.RAST.CDS.2574

32. CDP-Diacylglycerol pyrophostatase (n-C12:0) (CDAPPA120), EC 3.6.1.26
   CDP-1,2-didodecanoylglycerol + Water → CMP + 2 proton + 1,2-didodecanoyl-sn-glycerol 3-phosphate  (cytosol)
   Genes: Edwardsiella_tarda_FL95_01__.RAST.CDS.108

33. Phosphatidylglycerol synthase (n-C12:0) (PGSA120), EC 2.7.8.5
   CDP-1,2-didodecanoylglycerol + Glycerol 3-phosphate → CMP + proton + Phosphatidylglycerophosphate (didodecanoyl, n-C12:0)  (cytosol)
   Genes: Edwardsiella_tarda_FL95_01__.RAST.CDS.1372

34. phosphatidylglycerol phosphate phosphatase (n-C14:0) (PGPP120), EC 3.1.3.27
   Water + Phosphatidylglycerophosphate (didodecanoyl, n-C12:0) → Phosphatidylglycerol (didodecanoyl, n-C12:0) + hydrogenphosphate  (cytosol)
   Genes: Edwardsiella_tarda_FL95_01__.RAST.CDS.2428

35. Phosphatidylserine syntase (n-C12:0) (PSSA120), EC 2.7.8.8
   CDP-1,2-didodecanoylglycerol + L-serine → CMP + proton + phosphatidylserine (didodecanoyl, n-C12:0)  (cytosol)
   Genes: Edwardsiella_tarda_FL95_01__.RAST.CDS.2747

36. Phosphatidylserine decarboxylase (n-C12:0) (PSD120), EC 4.1.1.65
   proton + phosphatidylserine (didodecanoyl, n-C12:0) → Carbon dioxide + phosphatidylethanolamine (didodecanoyl, n-C12:0)  (cytosol)
   Genes: Edwardsiella_tarda_FL95_01__.RAST.CDS.2958

37. Lysophospholipase L1 (2-acylglycerophosphotidate, n-C12:0) (LPLIPAL1A120), EC 3.1.1.5
   1-acyl-sn-glycerol 3-phosphate(2-) + Water → laurate + Glycerol 3-phosphate + proton  (cytosol)
   Genes: Edwardsiella_tarda_FL95_01__.RAST.CDS.139

38. glycerol-3-phosphate acyltransferase (C14:0) (G3PAT140), EC 2.3.1.15
   Glycerol 3-phosphate + Myristoyl-ACP (n-C14:0ACP) → 1-tetradecanoyl-sn-glycerol 3-phosphate + acyl carrier protein  (cytosol)
   Genes: Edwardsiella_tarda_FL95_01__.RAST.CDS.3070 or (Edwardsiella_tarda_FL95_01__.RAST.CDS.1319 and Edwardsiella_tarda_FL95_01__.RAST.CDS.2844)

39. 1-tetradecanoyl-sn-glycerol 3-phosphate O-acyltransferase (n-C14:0) (AGPAT140), EC 2.3.1.51
   1-tetradecanoyl-sn-glycerol 3-phosphate + Myristoyl-ACP (n-C14:0ACP) → acyl carrier protein + 1,2-ditetradecanoyl-sn-glycerol 3-phosphate  (cytosol)
   Genes: Edwardsiella_tarda_FL95_01__.RAST.CDS.3089

40. Lysophospholipase L1 (2-acylglycerophosphotidate, n-C14:0) (LPLIPAL1A140), EC 3.1.1.5
   1-tetradecanoyl-sn-glycerol 3-phosphate + Water → Glycerol 3-phosphate + proton + tetradecanoate (n-C14:0)  (cytosol)
   Genes: Edwardsiella_tarda_FL95_01__.RAST.CDS.139

41. glycerol-3-phosphate acyltransferase (C14:1) (G3PAT141), EC 2.3.1.15
   Glycerol 3-phosphate + cis-tetradec-7-enoyl-[acyl-carrier protein] (n-C14:1) → 1-tetradec-7-enoyl-sn-glycerol 3-phosphate + acyl carrier protein  (cytosol)
   Genes: Edwardsiella_tarda_FL95_01__.RAST.CDS.3070 or (Edwardsiella_tarda_FL95_01__.RAST.CDS.2844 and Edwardsiella_tarda_FL95_01__.RAST.CDS.1319)

42. 1-tetradec-7-enoyl-sn-glycerol 3-phosphate O-acyltransferase (n-C14:1) (AGPAT141), EC 2.3.1.51
   1-tetradec-7-enoyl-sn-glycerol 3-phosphate + cis-tetradec-7-enoyl-[acyl-carrier protein] (n-C14:1) → acyl carrier protein + 1,2-ditetradec-7-enoyl-sn-glycerol 3-phosphate  (cytosol)
   Genes: Edwardsiella_tarda_FL95_01__.RAST.CDS.3089

43. CDP-diacylglycerol synthetase (n-C14:1) (DASYN141), EC 2.7.7.41
   CTP + proton + 1,2-ditetradec-7-enoyl-sn-glycerol 3-phosphate → CDP-1,2-ditetradec-7-enoylglycerol + Diphosphate  (cytosol)
   Genes: Edwardsiella_tarda_FL95_01__.RAST.CDS.2574

44. CDP-Diacylglycerol pyrophostatase (n-C14:1) (CDAPPA141), EC 3.6.1.26
   CDP-1,2-ditetradec-7-enoylglycerol + Water → CMP + 2 proton + 1,2-ditetradec-7-enoyl-sn-glycerol 3-phosphate  (cytosol)
   Genes: Edwardsiella_tarda_FL95_01__.RAST.CDS.108

45. Phosphatidylglycerol synthase (n-C14:1) (PGSA141), EC 2.7.8.5
   CDP-1,2-ditetradec-7-enoylglycerol + Glycerol 3-phosphate → CMP + proton + Phosphatidylglycerophosphate (ditetradec-7-enoyl, n-C14:1)  (cytosol)
   Genes: Edwardsiella_tarda_FL95_01__.RAST.CDS.1372

46. phosphatidylglycerol phosphate phosphatase (n-C14:1) (PGPP141), EC 3.1.3.27
   Water + Phosphatidylglycerophosphate (ditetradec-7-enoyl, n-C14:1) → Phosphatidylglycerol (ditetradec-7-enoyl, n-C14:1) + hydrogenphosphate  (cytosol)
   Genes: Edwardsiella_tarda_FL95_01__.RAST.CDS.2428

47. Phosphatidylserine syntase (n-C14:1) (PSSA141), EC 2.7.8.8
   CDP-1,2-ditetradec-7-enoylglycerol + L-serine → CMP + proton + phosphatidylserine (ditetradec-7-enoyl, n-C14:1)  (cytosol)
   Genes: Edwardsiella_tarda_FL95_01__.RAST.CDS.2747

48. Phosphatidylserine decarboxylase (n-C14:1) (PSD141), EC 4.1.1.65
   proton + phosphatidylserine (ditetradec-7-enoyl, n-C14:1) → Carbon dioxide + phosphatidylethanolamine (ditetradec-7-enoyl, n-C14:1)  (cytosol)
   Genes: Edwardsiella_tarda_FL95_01__.RAST.CDS.2958

49. Lysophospholipase L1 (2-acylglycerophosphotidate, n-C14:1) (LPLIPAL1A141), EC 3.1.1.5
   1-tetradec-7-enoyl-sn-glycerol 3-phosphate + Water → Glycerol 3-phosphate + proton + tetradecenoate (n-C14:1)  (cytosol)
   Genes: Edwardsiella_tarda_FL95_01__.RAST.CDS.139

50. glycerol-3-phosphate acyltransferase (C16:0) (G3PAT160), EC 2.3.1.15
   Glycerol 3-phosphate + Palmitoyl-ACP (n-C16:0ACP) → 1-hexadecanoyl-sn-glycerol 3-phosphate + acyl carrier protein  (cytosol)
   Genes: Edwardsiella_tarda_FL95_01__.RAST.CDS.3070 or (Edwardsiella_tarda_FL95_01__.RAST.CDS.2844 and Edwardsiella_tarda_FL95_01__.RAST.CDS.1319)

51. palmitoyl-1-acylglycerol-3-phosphate O-acyltransferase (ACOAAGPAT160), EC 2.3.1.51
   1-hexadecanoyl-sn-glycerol 3-phosphate + Palmitoyl-CoA (n-C16:0CoA) → Coenzyme A + 1,2-dihexadecanoyl-sn-glycerol 3-phosphate  (cytosol)
   Genes: Edwardsiella_tarda_FL95_01__.RAST.CDS.3089

52. CDP-diacylglycerol synthetase (n-C16:0) (DASYN160), EC 2.7.7.41
   CTP + proton + 1,2-dihexadecanoyl-sn-glycerol 3-phosphate → CDP-1,2-dihexadecanoylglycerol + Diphosphate  (cytosol)
   Genes: Edwardsiella_tarda_FL95_01__.RAST.CDS.2574

53. CDP-Diacylglycerol pyrophostatase (n-C16:0) (CDAPPA160), EC 3.6.1.26
   CDP-1,2-dihexadecanoylglycerol + Water → CMP + 2 proton + 1,2-dihexadecanoyl-sn-glycerol 3-phosphate  (cytosol)
   Genes: Edwardsiella_tarda_FL95_01__.RAST.CDS.108

54. Phosphatidylglycerol synthase (n-C16:0) (PGSA160), EC 2.7.8.5
   CDP-1,2-dihexadecanoylglycerol + Glycerol 3-phosphate → CMP + proton + Phosphatidylglycerophosphate (dihexadecanoyl, n-C16:0)  (cytosol)
   Genes: Edwardsiella_tarda_FL95_01__.RAST.CDS.1372

55. phosphatidylglycerol phosphate phosphatase (n-C16:0) (PGPP160), EC 3.1.3.27
   Water + Phosphatidylglycerophosphate (dihexadecanoyl, n-C16:0) → Phosphatidylglycerol (dihexadecanoyl, n-C16:0) + hydrogenphosphate  (cytosol)
   Genes: Edwardsiella_tarda_FL95_01__.RAST.CDS.2428

56. Phosphatidylserine syntase (n-C16:0) (PSSA160), EC 2.7.8.8
   CDP-1,2-dihexadecanoylglycerol + L-serine → CMP + proton + phosphatidylserine (dihexadecanoyl, n-C16:0)  (cytosol)
   Genes: Edwardsiella_tarda_FL95_01__.RAST.CDS.2747

57. Phosphatidylserine decarboxylase (n-C16:0) (PSD160), EC 4.1.1.65
   proton + phosphatidylserine (dihexadecanoyl, n-C16:0) → Carbon dioxide + phosphatidylethanolamine (dihexadecanoyl, n-C16:0)  (cytosol)
   Genes: Edwardsiella_tarda_FL95_01__.RAST.CDS.2958

58. 1-hexadecanoyl-sn-glycerol 3-phosphate O-acyltransferase (n-C16:0) (AGPAT160), EC 2.3.1.51
   1-hexadecanoyl-sn-glycerol 3-phosphate + Palmitoyl-ACP (n-C16:0ACP) → acyl carrier protein + 1,2-dihexadecanoyl-sn-glycerol 3-phosphate  (cytosol)
   Genes: Edwardsiella_tarda_FL95_01__.RAST.CDS.3089

59. Lysophospholipase L1 (2-acylglycerophosphotidate, n-C16:0) (LPLIPAL1A160), EC 3.1.1.5
   1-hexadecanoyl-sn-glycerol 3-phosphate + Water → Glycerol 3-phosphate + proton + Hexadecanoate (n-C16:0)  (cytosol)
   Genes: Edwardsiella_tarda_FL95_01__.RAST.CDS.139

60. glycerol-3-phosphate acyltransferase (C16:1) (G3PAT161), EC 2.3.1.15
   Glycerol 3-phosphate + cis-hexadec-9-enoyl-[acyl-carrier protein] (n-C16:1) → 1-hexadec-9-enoyl-sn-glycerol 3-phosphate + acyl carrier protein  (cytosol)
   Genes: Edwardsiella_tarda_FL95_01__.RAST.CDS.3070 or (Edwardsiella_tarda_FL95_01__.RAST.CDS.2844 and Edwardsiella_tarda_FL95_01__.RAST.CDS.1319)

61. 1-hexadec-7-enoyl-sn-glycerol 3-phosphate O-acyltransferase (n-C16:1) (AGPAT161), EC 2.3.1.51
   1-hexadec-9-enoyl-sn-glycerol 3-phosphate + cis-hexadec-9-enoyl-[acyl-carrier protein] (n-C16:1) → acyl carrier protein + 1,2-dihexadec-9-enoyl-sn-glycerol 3-phosphate  (cytosol)
   Genes: Edwardsiella_tarda_FL95_01__.RAST.CDS.3089

62. CDP-diacylglycerol synthetase (n-C16:1) (DASYN161), EC 2.7.7.41
   CTP + proton + 1,2-dihexadec-9-enoyl-sn-glycerol 3-phosphate → CDP-1,2-dihexadec-9-enoylglycerol + Diphosphate  (cytosol)
   Genes: Edwardsiella_tarda_FL95_01__.RAST.CDS.2574

63. CDP-Diacylglycerol pyrophostatase (n-C16:1) (CDAPPA161), EC 3.6.1.26
   CDP-1,2-dihexadec-9-enoylglycerol + Water → CMP + 2 proton + 1,2-dihexadec-9-enoyl-sn-glycerol 3-phosphate  (cytosol)
   Genes: Edwardsiella_tarda_FL95_01__.RAST.CDS.108

64. Phosphatidylglycerol synthase (n-C16:1) (PGSA161), EC 2.7.8.5
   CDP-1,2-dihexadec-9-enoylglycerol + Glycerol 3-phosphate → CMP + proton + Phosphatidylglycerophosphate (dihexadec-9-enoyl, n-C16:1)  (cytosol)
   Genes: Edwardsiella_tarda_FL95_01__.RAST.CDS.1372

65. phosphatidylglycerol phosphate phosphatase (n-C16:1) (PGPP161), EC 3.1.3.27
   Water + Phosphatidylglycerophosphate (dihexadec-9-enoyl, n-C16:1) → Phosphatidylglycerol (dihexadec-9-enoyl, n-C16:1) + hydrogenphosphate  (cytosol)
   Genes: Edwardsiella_tarda_FL95_01__.RAST.CDS.2428

66. Phosphatidylserine syntase (n-C16:1) (PSSA161), EC 2.7.8.8
   CDP-1,2-dihexadec-9-enoylglycerol + L-serine → CMP + proton + phosphatidylserine (dihexadec-9-enoyl, n-C16:1)  (cytosol)
   Genes: Edwardsiella_tarda_FL95_01__.RAST.CDS.2747

67. Phosphatidylserine decarboxylase (n-C16:1) (PSD161), EC 4.1.1.65
   proton + phosphatidylserine (dihexadec-9-enoyl, n-C16:1) → Carbon dioxide + phosphatidylethanolamine (dihexadec-9enoyl, n-C16:1)  (cytosol)
   Genes: Edwardsiella_tarda_FL95_01__.RAST.CDS.2958

68. Lysophospholipase L1 (2-acylglycerophosphotidate, n-C16:1) (LPLIPAL1A161), EC 3.1.1.5
   1-hexadec-9-enoyl-sn-glycerol 3-phosphate + Water → Glycerol 3-phosphate + proton + Hexadecenoate (n-C16:1)  (cytosol)
   Genes: Edwardsiella_tarda_FL95_01__.RAST.CDS.139

69. glycerol-3-phosphate acyltransferase (C18:0) (G3PAT180), EC 2.3.1.15
   Glycerol 3-phosphate + Octadecanoyl-ACP (n-C18:0ACP) → 1-octadecanoyl-sn-glycerol 3-phosphate + acyl carrier protein  (cytosol)
   Genes: Edwardsiella_tarda_FL95_01__.RAST.CDS.3070 or (Edwardsiella_tarda_FL95_01__.RAST.CDS.1319 and Edwardsiella_tarda_FL95_01__.RAST.CDS.2844)

70. stearoyl-1-acylglycerol-3-phosphate O-acyltransferase (ACOAAGPAT180), EC 2.3.1.51
   1-octadecanoyl-sn-glycerol 3-phosphate + Stearoyl-CoA (n-C18:0CoA) → Coenzyme A + 1,2-dioctadecanoyl-sn-glycerol 3-phosphate  (cytosol)
   Genes: Edwardsiella_tarda_FL95_01__.RAST.CDS.3089

71. CDP-diacylglycerol synthetase (n-C18:0) (DASYN180), EC 2.7.7.41
   CTP + proton + 1,2-dioctadecanoyl-sn-glycerol 3-phosphate → CDP-1,2-dioctadecanoylglycerol + Diphosphate  (cytosol)
   Genes: Edwardsiella_tarda_FL95_01__.RAST.CDS.2574

72. CDP-Diacylglycerol pyrophostatase (n-C18:0) (CDAPPA180), EC 3.6.1.26
   CDP-1,2-dioctadecanoylglycerol + Water → CMP + 2 proton + 1,2-dioctadecanoyl-sn-glycerol 3-phosphate  (cytosol)
   Genes: Edwardsiella_tarda_FL95_01__.RAST.CDS.108

73. Phosphatidylglycerol synthase (n-C18:0) (PGSA180), EC 2.7.8.5
   CDP-1,2-dioctadecanoylglycerol + Glycerol 3-phosphate → CMP + proton + Phosphatidylglycerophosphate (dioctadecanoyl, n-C18:0)  (cytosol)
   Genes: Edwardsiella_tarda_FL95_01__.RAST.CDS.1372

74. phosphatidylglycerol phosphate phosphatase (n-C18:0) (PGPP180), EC 3.1.3.27
   Water + Phosphatidylglycerophosphate (dioctadecanoyl, n-C18:0) → Phosphatidylglycerol (dioctadecanoyl, n-C18:0) + hydrogenphosphate  (cytosol)
   Genes: Edwardsiella_tarda_FL95_01__.RAST.CDS.2428

75. Phosphatidylserine syntase (n-C18:0) (PSSA180), EC 2.7.8.8
   CDP-1,2-dioctadecanoylglycerol + L-serine → CMP + proton + phosphatidylserine (dioctadecanoyl, n-C18:0)  (cytosol)
   Genes: Edwardsiella_tarda_FL95_01__.RAST.CDS.2747

76. Phosphatidylserine decarboxylase (n-C18:0) (PSD180), EC 4.1.1.65
   proton + phosphatidylserine (dioctadecanoyl, n-C18:0) → Carbon dioxide + phosphatidylethanolamine (dioctadecanoyl, n-C18:0)  (cytosol)
   Genes: Edwardsiella_tarda_FL95_01__.RAST.CDS.2958

77. 1-octadecanoyl-sn-glycerol 3-phosphate O-acyltransferase (n-C18:0) (AGPAT180), EC 2.3.1.51
   1-octadecanoyl-sn-glycerol 3-phosphate + Octadecanoyl-ACP (n-C18:0ACP) → acyl carrier protein + 1,2-dioctadecanoyl-sn-glycerol 3-phosphate  (cytosol)
   Genes: Edwardsiella_tarda_FL95_01__.RAST.CDS.3089

78. Lysophospholipase L1 (2-acylglycerophosphotidate, n-C18:0) (LPLIPAL1A180), EC 3.1.1.5
   1-octadecanoyl-sn-glycerol 3-phosphate + Water → Glycerol 3-phosphate + proton + octadecanoate (n-C18:0)  (cytosol)
   Genes: Edwardsiella_tarda_FL95_01__.RAST.CDS.139

79. glycerol-3-phosphate acyltransferase (C18:1) (G3PAT181), EC 2.3.1.15
   Glycerol 3-phosphate + cis-octadec-11-enoyl-[acyl-carrier protein] (n-C18:1) → 1-octadec-11-enoyl-sn-glycerol 3-phosphate + acyl carrier protein  (cytosol)
   Genes: Edwardsiella_tarda_FL95_01__.RAST.CDS.3070 or (Edwardsiella_tarda_FL95_01__.RAST.CDS.1319 and Edwardsiella_tarda_FL95_01__.RAST.CDS.2844)

80. 1-octadec-7-enoyl-sn-glycerol 3-phosphate O-acyltransferase (n-C18:1) (AGPAT181), EC 2.3.1.51
   1-octadec-11-enoyl-sn-glycerol 3-phosphate + cis-octadec-11-enoyl-[acyl-carrier protein] (n-C18:1) → acyl carrier protein + 1,2-dioctadec-11-enoyl-sn-glycerol 3-phosphate  (cytosol)
   Genes: Edwardsiella_tarda_FL95_01__.RAST.CDS.3089

81. CDP-diacylglycerol synthetase (n-C18:1) (DASYN181), EC 2.7.7.41
   CTP + proton + 1,2-dioctadec-11-enoyl-sn-glycerol 3-phosphate → CDP-1,2-dioctadec-11-enoylglycerol + Diphosphate  (cytosol)
   Genes: Edwardsiella_tarda_FL95_01__.RAST.CDS.2574

82. CDP-Diacylglycerol pyrophostatase (n-C18:1) (CDAPPA181), EC 3.6.1.26
   CDP-1,2-dioctadec-11-enoylglycerol + Water → CMP + 2 proton + 1,2-dioctadec-11-enoyl-sn-glycerol 3-phosphate  (cytosol)
   Genes: Edwardsiella_tarda_FL95_01__.RAST.CDS.108

83. Phosphatidylglycerol synthase (n-C18:1) (PGSA181), EC 2.7.8.5
   CDP-1,2-dioctadec-11-enoylglycerol + Glycerol 3-phosphate → CMP + proton + Phosphatidylglycerophosphate (dioctadec-11-enoyl, n-C18:1)  (cytosol)
   Genes: Edwardsiella_tarda_FL95_01__.RAST.CDS.1372

84. phosphatidylglycerol phosphate phosphatase (n-C18:1) (PGPP181), EC 3.1.3.27
   Water + Phosphatidylglycerophosphate (dioctadec-11-enoyl, n-C18:1) → Phosphatidylglycerol (dioctadec-11-enoyl, n-C18:1) + hydrogenphosphate  (cytosol)
   Genes: Edwardsiella_tarda_FL95_01__.RAST.CDS.2428

85. Phosphatidylserine syntase (n-C18:1) (PSSA181), EC 2.7.8.8
   CDP-1,2-dioctadec-11-enoylglycerol + L-serine → CMP + proton + phosphatidylserine (dioctadec-11-enoyl, n-C18:1)  (cytosol)
   Genes: Edwardsiella_tarda_FL95_01__.RAST.CDS.2747

86. Phosphatidylserine decarboxylase (n-C18:1) (PSD181), EC 4.1.1.65
   proton + phosphatidylserine (dioctadec-11-enoyl, n-C18:1) → Carbon dioxide + phosphatidylethanolamine (dioctadec-11-enoyl, n-C18:1)  (cytosol)
   Genes: Edwardsiella_tarda_FL95_01__.RAST.CDS.2958

87. Lysophospholipase L1 (2-acylglycerophosphotidate, n-C18:1) (LPLIPAL1A181), EC 3.1.1.5
   1-octadec-11-enoyl-sn-glycerol 3-phosphate + Water → Glycerol 3-phosphate + proton + octadecenoate (n-C18:1)  (cytosol)
   Genes: Edwardsiella_tarda_FL95_01__.RAST.CDS.139

88. anteisopentadecanoyl-glycerol-3-phosphate O-acyltransferase (G3PATAI15), EC 2.3.1.15
   fa4coa,Anteiso-C15:0 CoA Anteisopentadecanoyl-CoA + Glycerol 3-phosphate + proton → 1-anteisopentadecanoyl-sn-glycerol 3-phosphate (12-methyl-tetradecanoyl, anteiso-C15) + Coenzyme A  (cytosol)
   Genes: Edwardsiella_tarda_FL95_01__.RAST.CDS.3070 or (Edwardsiella_tarda_FL95_01__.RAST.CDS.1319 and Edwardsiella_tarda_FL95_01__.RAST.CDS.2844)

89. anteisopentadecanoyl-1-acylglycerol-3-phosphate O-acyltransferase (ACOAAGPATAI15), EC 2.3.1.51
   1-anteisopentadecanoyl-sn-glycerol 3-phosphate (12-methyl-tetradecanoyl, anteiso-C15) + fa4coa,Anteiso-C15:0 CoA Anteisopentadecanoyl-CoA → Coenzyme A + proton + 1,2-dianteisopentadecanoyl-sn-glycerol 3-phosphate (12-methyl-tetradecanoyl, anteiso-C15)  (cytosol)
   Genes: Edwardsiella_tarda_FL95_01__.RAST.CDS.3089

90. anteisopentadecanoyl-phosphatidate cytidylyltransferase (DASYNAI15), EC 2.7.7.41
   CTP + proton + 1,2-dianteisopentadecanoyl-sn-glycerol 3-phosphate (12-methyl-tetradecanoyl, anteiso-C15) → CDP-1,2-dianteisopentadecanoylglycerol (12-methyl-tetradecanoyl, anteiso-C15) + Diphosphate  (cytosol)
   Genes: Edwardsiella_tarda_FL95_01__.RAST.CDS.2574

91. anteisopentadecanoyl-CDPdiacylglycerolsn-glycerol-3-phosphate 3-phosphatidyltransferase (PGSAAI15), EC 2.7.8.5
   CDP-1,2-dianteisopentadecanoylglycerol (12-methyl-tetradecanoyl, anteiso-C15) + Glycerol 3-phosphate → CMP + proton + Phosphatidylglycerophosphate (12-methyl-tetradecanoyl, anteiso-C15)  (cytosol)
   Genes: Edwardsiella_tarda_FL95_01__.RAST.CDS.1372

92. anteisopentadecanoyl-Phosphatidylglycerophosphate phosphohydrolase (PGPPAI15), EC 3.1.3.27
   Water + Phosphatidylglycerophosphate (12-methyl-tetradecanoyl, anteiso-C15) → Phosphatidylglycerol (12-methyl-tetradecanoyl, anteiso-C15) + hydrogenphosphate  (cytosol)
   Genes: Edwardsiella_tarda_FL95_01__.RAST.CDS.2428

93. anteisopentadecanoyl-CDPdiacylglycerol-serine O-phosphatidyltransferase (PSSAAI15), EC 2.7.8.8
   CDP-1,2-dianteisopentadecanoylglycerol (12-methyl-tetradecanoyl, anteiso-C15) + L-serine → CMP + proton + Phosphatidylserine (12-methyl-tetradecanoyl, anteiso-C15)  (cytosol)
   Genes: Edwardsiella_tarda_FL95_01__.RAST.CDS.2747

94. anteisopentadecanoyl-phosphatidylserine decarboxylase (PSDAI15), EC 4.1.1.65
   proton + Phosphatidylserine (12-methyl-tetradecanoyl, anteiso-C15) → Carbon dioxide + Phosphatidylethanolamine (12-methyl-tetradecanoyl, anteiso-C15)  (cytosol)
   Genes: Edwardsiella_tarda_FL95_01__.RAST.CDS.2958

95. anteisoheptadecanoyl-glycerol-3-phosphate O-acyltransferase (G3PATAI17), EC 2.3.1.15
   fa12coa,Anteiso-C17:0 CoA Anteisoheptadecanoyl-CoA + Glycerol 3-phosphate → 1-anteisoheptadecanoyl-sn-glycerol 3-phosphate (14-methyl-hexadecanoyl, anteiso-C17) + Coenzyme A  (cytosol)
   Genes: Edwardsiella_tarda_FL95_01__.RAST.CDS.3070 or (Edwardsiella_tarda_FL95_01__.RAST.CDS.2844 and Edwardsiella_tarda_FL95_01__.RAST.CDS.1319)

96. anteisoheptadecanoyl-1-acylglycerol-3-phosphate O-acyltransferase (ACOAAGPATAI17), EC 2.3.1.51
   1-anteisoheptadecanoyl-sn-glycerol 3-phosphate (14-methyl-hexadecanoyl, anteiso-C17) + fa12coa,Anteiso-C17:0 CoA Anteisoheptadecanoyl-CoA → Coenzyme A + 1,2-dianteisoheptadecanoyl-sn-glycerol 3-phosphate (14-methyl-hexadecanoyl, anteiso-C17)  (cytosol)
   Genes: Edwardsiella_tarda_FL95_01__.RAST.CDS.3089

97. anteisoheptadecanoyl-phosphatidate cytidylyltransferase (DASYNAI17), EC 2.7.7.41
   CTP + proton + 1,2-dianteisoheptadecanoyl-sn-glycerol 3-phosphate (14-methyl-hexadecanoyl, anteiso-C17) → CDP-1,2-dianteisoheptadecanoylglycerol (14-methyl-hexadecanoyl, anteiso-C17) + Diphosphate  (cytosol)
   Genes: Edwardsiella_tarda_FL95_01__.RAST.CDS.2574